Pathway: Homologous recombination - Peribacillus frigoritolerans
KEGG pathway pfri03440
Organism: Peribacillus frigoritolerans (Prokaryotes > Bacteria > Bacilli > Peribacillus)
Genes are placed on KEGG's reference pathway by orthology. The organism may not use every step.
Class: Genetic Information Processing > Replication and repair

Homologous recombination (HR) is essential for the accurate repair of DNA double-strand breaks (DSBs), potentially lethal lesions. HR takes place in the late S-G2 phase of the cell cycle and involves the generation of a single-stranded region of DNA, followed by strand invasion, formation of a Holliday junction, DNA synthesis using the intact strand as a template, branch migration and resolution. It is investigated that RecA/Rad51 family proteins play a central role. The breast cancer susceptibility protein Brca2 and the RecQ helicase BLM (Bloom syndrome mutated) are tumor suppressors that maintain genome integrity, at least in part, through HR.

Genes
- recJ (L8956_18025): single-stranded-DNA-specific exonuclease RecJ [K07462; EC 3.1.-.-]
- ssb (L8956_25470): single-stranded DNA-binding protein [K03111]
- ssb (L8956_26460): single-stranded DNA-binding protein [K03111]
- recF (L8956_00020): DNA replication/repair protein RecF [K03629]
- recO (L8956_17290): DNA repair protein RecO [K03584]
- recR (L8956_00125): recombination mediator RecR [K06187]
- recA (L8956_08640): recombinase RecA [K03553]
- polA (L8956_18750): DNA polymerase I [K02335; EC 2.7.7.7]
- ruvA (L8956_18080): Holliday junction branch migration protein RuvA [K03550]
- ruvB (L8956_18075): Holliday junction branch migration DNA helicase RuvB [K03551; EC 5.6.2.4]
- recG (L8956_08215): ATP-dependent DNA helicase RecG [K03655; EC 5.6.2.4]
- L8956_17665: ATP-dependent RecD-like DNA helicase [K03581; EC 3.1.11.5]
- dnaE (L8956_18845): DNA polymerase III subunit alpha [K02337; EC 2.7.7.7]
- L8956_08450: PolC-type DNA polymerase III [K03763; EC 2.7.7.7]
- dnaN (L8956_00010): DNA polymerase III subunit beta [K02338; EC 2.7.7.7]
- dnaX (L8956_00115): DNA polymerase III subunit gamma/tau [K02343; EC 2.7.7.7]
- holA (L8956_17440): DNA polymerase III subunit delta [K02340; EC 2.7.7.7]
- holB (L8956_00190): DNA polymerase III subunit delta' [K02341; EC 2.7.7.7]
- L8956_13515: DNA polymerase III subunit epsilon [K02342; EC 2.7.7.7]
- priA (L8956_08135): primosomal protein N' [K04066; EC 5.6.2.4]
